A KEGG organism pathway
Organism: Streptococcus pyogenes MGAS5005 (serotype M1) (Prokaryotes > Bacteria > Bacilli > Streptococcus)
Derived from the reference map by orthology, which does not show that the pathway is active here.

Genes
- nth (M5005_Spy0730): endonuclease III [K10773; EC 3.2.2.-, 4.2.99.18]
- ung (M5005_Spy0708): uracil-DNA glycosylase [K03648; EC 3.2.2.27]
- mutY (M5005_Spy1557): A/G-specific adenine DNA glycosylase [K03575; EC 3.2.2.31]
- fpg (M5005_Spy0408): formamidopyrimidine-DNA glycosylase [K10563; EC 3.2.2.23, 4.2.99.18]
- tag (M5005_Spy1801): DNA-3-methyladenine glycosylase [K01246; EC 3.2.2.20]
- exoA (M5005_Spy0339): exodeoxyribonuclease III [K01142; EC 3.1.11.2]
- polA (M5005_Spy0159): DNA polymerase I [K02335; EC 2.7.7.7]
- recJ (M5005_Spy0727): single-stranded-DNA-specific exonuclease [K07462; EC 3.1.-.-]
- lig (M5005_Spy0573): NAD-dependent DNA ligase [K01972; EC 6.5.1.2]

This pathway is Base excision repair - Streptococcus pyogenes MGAS5005 (serotype M1).
KEGG pathway spz03410
Class: Genetic Information Processing > Replication and repair

Base excision repair (BER) is the predominant DNA damage repair pathway for the processing of small base lesions, derived from oxidation and alkylation damages. BER is normally defined as DNA repair initiated by lesion-specific DNA glycosylases and completed by either of the two sub-pathways: short-patch BER where only one nucleotide is replaced and long-patch BER where 2-13 nucleotides are replaced. Each sub-pathway of BER relies on the formation of protein complexes that assemble at the site of the DNA lesion and facilitate repair in a coordinated fashion. This process of complex formation appears to provide an increase in specificity and efficiency to the BER pathway, thereby facilitating the maintenance of genome integrity by preventing the accumulation of highly toxic repair intermediates.
